Propanoate metabolism - Vibrio neptunius
KEGG pathway vnp00640
Organism: Vibrio neptunius (Prokaryotes > Bacteria > other Gammaproteobacteria > Vibrio)
Derived from the reference map by orthology, which does not show that the pathway is active here.
Only part of this genome's gene assignments is listed here.
Class: Metabolism > Carbohydrate metabolism

[Reactions]
  Propenoyl-CoA <=> 3-Hydroxypropionyl-CoA. 3-Hydroxypropionyl-CoA <=> Propenoyl-CoA + H2O (R03045, EC 4.2.1.17). Catalysed by 3-hydroxyacyl-CoA dehydrogenase / enoyl-CoA hydratase / 3-hydroxybutyryl-CoA epimerase: fadJ (KW548_14045); 3-hydroxyacyl-CoA dehydrogenase / enoyl-CoA hydratase / 3-hydroxybutyryl-CoA epimerase / enoyl-CoA isomerase: fadB (KW548_02100).
  3-Oxopropanoate => Acetyl-CoA. 3-Oxopropanoate + CoA + NAD+ <=> Acetyl-CoA + CO2 + NADH + H+ (R00705, EC 1.2.1.18, 1.2.1.27). Catalysed by malonate-semialdehyde dehydrogenase (acetylating) / methylmalonate-semialdehyde dehydrogenase: KW548_16755.
  3-Oxopropanoate => Acetyl-CoA. 3-Oxopropanoate + CoA + NADP+ <=> Acetyl-CoA + CO2 + NADPH + H+ (R00706, EC 1.2.1.18). Catalysed by malonate-semialdehyde dehydrogenase (acetylating) / methylmalonate-semialdehyde dehydrogenase: KW548_16755.
  2-Methylcitrate => 2-Methyl-trans-aconitate. 2-Methylcitrate <=> 2-Methyl-trans-aconitate + H2O (R11263, EC 4.2.1.117). Catalysed by 2-methylcitrate dehydratase (2-methyl-trans-aconitate forming): acnD (KW548_10880).
  2-Methyl-trans-aconitate <=> (Z)-But-2-ene-1,2,3-tricarboxylate (R11264, EC 5.3.3.-). Catalysed by 2-methylaconitate isomerase: prpF (KW548_10875).
  (Z)-But-2-ene-1,2,3-tricarboxylate <=> (2S,3R)-3-Hydroxybutane-1,2,3-tricarboxylate. (2S,3R)-3-Hydroxybutane-1,2,3-tricarboxylate <=> (Z)-But-2-ene-1,2,3-tricarboxylate + H2O (R04425, EC 4.2.1.99). Catalysed by aconitate hydratase 2 / 2-methylisocitrate dehydratase: acnB (KW548_04495).
  (2S,3R)-3-Hydroxybutane-1,2,3-tricarboxylate <=> Succinate. (2S,3R)-3-Hydroxybutane-1,2,3-tricarboxylate <=> Pyruvate + Succinate (R00409, EC 4.1.3.30). Catalysed by methylisocitrate lyase: prpB (KW548_10890).
  Propanoyl-CoA <=> Propionyladenylate. Propionyladenylate + CoA <=> AMP + Propanoyl-CoA (R00926, EC 6.2.1.17). Catalysed by propionyl-CoA synthetase: KW548_10870.
  Propionyladenylate <=> Propanoate. ATP + Propanoate <=> Diphosphate + Propionyladenylate (R01354, EC 6.2.1.17). Catalysed by propionyl-CoA synthetase: KW548_10870.
  Propanoyl phosphate <=> Propanoyl-CoA. Propanoyl-CoA + Orthophosphate <=> Propanoyl phosphate + CoA (R00921, EC 2.3.1.8). Catalysed by phosphate acetyltransferase: pta (KW548_12950).
  2-Oxobutanoate <=> Propanoyl-CoA. 2-Oxobutanoate + CoA <=> Propanoyl-CoA + Formate (R06987, EC 2.3.1.54). Catalysed by formate C-acetyltransferase: pflB (KW548_12750).
  Thiamin diphosphate + 2-Oxobutanoate => 2-(alpha-Hydroxypropyl)thiamine diphosphate. 2-Oxobutanoate + Thiamin diphosphate <=> 2-(alpha-Hydroxypropyl)thiamine diphosphate + CO2 (R10996, EC 1.2.4.4). Catalysed by 2-oxoisovalerate dehydrogenase E1 component subunit alpha: pdhA (KW548_16690); 2-oxoisovalerate dehydrogenase E1 component subunit beta: KW548_16695.
  2-(alpha-Hydroxypropyl)thiamine diphosphate + Enzyme N6-(lipoyl)lysine <=> Enzyme N6-(S-propyldihydrolipoyl)lysine + Thiamin diphosphate (R10997, EC 1.2.4.4). Catalysed by 2-oxoisovalerate dehydrogenase E1 component subunit alpha: pdhA; 2-oxoisovalerate dehydrogenase E1 component subunit beta: KW548_16695.
  Enzyme N6-(S-propyldihydrolipoyl)lysine => Enzyme N6-(dihydrolipoyl)lysine + Propanoyl-CoA. Propanoyl-CoA + Enzyme N6-(dihydrolipoyl)lysine <=> CoA + Enzyme N6-(S-propyldihydrolipoyl)lysine (R10998, EC 2.3.1.168). Catalysed by 2-oxoisovalerate dehydrogenase E2 component (dihydrolipoyl transacylase): KW548_16700.
  Enzyme N6-(dihydrolipoyl)lysine => Enzyme N6-(lipoyl)lysine. Enzyme N6-(dihydrolipoyl)lysine + NAD+ <=> Enzyme N6-(lipoyl)lysine + NADH + H+ (R07618, EC 1.8.1.4). Catalysed by dihydrolipoyl dehydrogenase: KW548_03050, lpdA (KW548_04410).
  Propanoate <=> Propanoyl phosphate. ATP + Propanoate <=> ADP + Propanoyl phosphate (R01353, EC 2.7.2.1). Catalysed by acetate kinase: KW548_12945, KW548_17195.
  Acetyl-CoA => Malonyl-CoA. ATP + Acetyl-CoA + HCO3- <=> ADP + Orthophosphate + Malonyl-CoA (R00742, EC 6.4.1.2). Catalysed by acetyl-CoA carboxylase, biotin carboxylase subunit: accC (KW548_00785); acetyl-CoA carboxylase carboxyl transferase subunit beta: accD (KW548_11510), accD (KW548_14265); acetyl-CoA carboxylase biotin carboxyl carrier protein: accB (KW548_00780).
  (S)-Methylmalonate semialdehyde => Propanoyl-CoA. (S)-Methylmalonate semialdehyde + CoA + NAD+ <=> Propanoyl-CoA + CO2 + NADH + H+ (R00935, EC 1.2.1.27). Catalysed by malonate-semialdehyde dehydrogenase (acetylating) / methylmalonate-semialdehyde dehydrogenase: KW548_16755.
  Succinate <=> Succinyl-CoA. ATP + Succinate + CoA <=> ADP + Orthophosphate + Succinyl-CoA (R00405, EC 6.2.1.5). Catalysed by succinyl-CoA synthetase alpha subunit: sucD (KW548_14640); succinyl-CoA synthetase beta subunit: sucC (KW548_14645).
  Glycerone phosphate => Methylglyoxal. Glycerone phosphate <=> Methylglyoxal + Orthophosphate (R01016, EC 4.2.3.3). Catalysed by methylglyoxal synthase: KW548_24435.
